One subsystem of Gut microbiome atlas model msp_1786, a genome-scale metabolic model of unclassified Leptotrichia (metagenomic species pangenome msp_1786): 12 reactions.
The model file names no subsystems; reactions are grouped by the subsystem or pathway that their identifiers have in BiGG, VMH, KEGG or MetaCyc, so a group may be only a fragment of its pathway.

- 2 Pyruvate + H+ → CO2 + ALCTT in the cytosol. 2-Acetolactate pyruvate-lyase (carboxylating) (EC 2.2.1.6, 4.1.3.18), no gene assigned.
- NADPH + H+ + ALCTT → NADP + 2,3-Dihydroxy-isovalerate in the cytosol. 2,3-Dihydroxy-3-methylbutanoate:NADP+ oxidoreductase (isomerizing) (EC 1.1.1.86), no gene assigned.
- 2,3-Dihydroxy-isovalerate → H2O + 3-Methyl-2-oxobutanoate in the cytosol. 2,3-Dihydroxy-3-methylbutanoate hydro-lyase (EC 4.2.1.9), no gene assigned.
- ATP + Pantetheine → ADP + Phosphopantetheine in the cytosol. ATP:pantothenate 4'-phosphotransferase (EC 2.7.1.33, 2.7.1.34), no gene assigned.
- ATP + Phosphopantetheine ⇌ PPi + Dephospho-CoA in the cytosol. ATP:pantetheine-4'-phosphate adenylyltransferase (EC 2.7.7.3), no gene assigned.
- ATP + Dephospho-CoA → ADP + CoA in the cytosol. ATP:dephospho-CoA 3'-phosphotransferase (EC 2.7.1.24), no gene assigned.
- ATP + N-Pantothenoylcysteine ⇌ ADP + (R)-4'-Phosphopantothenoyl-L-cysteine in the cytosol. ATP:pantothenate 4'-phosphotransferase (EC 2.7.1.33), no gene assigned.
- H+ + (R)-4'-Phosphopantothenoyl-L-cysteine → CO2 + Phosphopantetheine in the cytosol. N-[(R)-4'-Phosphopantothenoyl]-L-cysteine carboxy-lyase (EC 4.1.1.36), no gene assigned.
- ATP + PAN → ADP + 4-phosphopantothenate in the cytosol. ATP:pantothenate 4'-phosphotransferase (EC 2.7.1.33), no gene assigned.
- CTP + L-Cysteine + 4-phosphopantothenate → PPi + CMP + (R)-4'-Phosphopantothenoyl-L-cysteine in the cytosol. phosphopantothenate-cysteine ligase (EC 6.3.2.5), no gene assigned.
- H2O + ACP → Phosphopantetheine + apo-ACP in the cytosol. [Acyl-carrier-protein] 4'-pantetheine-phosphohydrolase (EC 3.1.4.14), no gene assigned.
- CoA + apo-ACP → Adenosine 3-5-bisphosphate + ACP in the cytosol. CoA:apo-[acyl-carrier-protein] pantetheinephosphotransferase (EC 2.7.8.7), no gene assigned.

Subsystem: Pantothenate and CoA biosynthesis